Urea degradation in Vibrio galatheae

Class: Nitrogen metabolism. Proteins placed by automatic annotation (unreviewed entries).

Sub-pathway: CO(2) and NH(3) from urea (urease route)
Step 1 of 1: urease (EC 3.5.1.5). Genes: ureB (TW81_16300, A0A0F4NFL9), ureA (TW81_16295, A0A0F4NG30), ureC (TW81_16305, A0A0F4NIK7)
  urea + 2 H2O + H(+) = hydrogencarbonate + 2 NH4(+) [RHEA:20557]
